Organism: Actinomadura decatromicini. Proteins placed by automatic annotation (unreviewed entries).

Sub-pathway: CoA from (R)-pantothenate
Step 1 of 5: pantothenate kinase (EC 2.7.1.33). Genes: coaA (FXF68_26285, A0A5D3FGT4), coaX (FXF68_12030, A0A5D3FTU3)
  (R)-pantothenate + ATP = (R)-4'-phosphopantothenate + ADP + H(+) [RHEA:16373]
Step 3 of 5: phosphopantothenoylcysteine decarboxylase (EC 4.1.1.36); phosphopantothenate--cysteine ligase (CTP) (EC 6.3.2.5). Genes: coaBC (FXF68_19695, A0A5D3FIF4)
  N-[(R)-4-phosphopantothenoyl]-L-cysteine + H(+) = (R)-4'-phosphopantetheine + CO2 [RHEA:16793]
  (R)-4'-phosphopantothenate + L-cysteine + CTP = N-[(R)-4-phosphopantothenoyl]-L-cysteine + CMP + diphosphate + H(+) [RHEA:19397]
Step 4 of 5: pantetheine-phosphate adenylyltransferase (EC 2.7.7.3). Genes: coaD (FXF68_22180, A0A5D3FHI4)
  (R)-4'-phosphopantetheine + ATP + H(+) = 3'-dephospho-CoA + diphosphate [RHEA:19801]
Step 5 of 5: dephospho-CoA kinase (EC 2.7.1.24). Genes: coaE (FXF68_18895, A0A5D3FKR6)
  3'-dephospho-CoA + ATP = ADP + CoA + H(+) [RHEA:18245]

Pathway: coenzyme A biosynthesis (cofactor biosynthesis) in Actinomadura decatromicini.
